Pathway: Alanine, aspartate and glutamate metabolism - Aeromonas sanarellii
KEGG pathway asaa00250
Organism: Aeromonas sanarellii (Prokaryotes > Bacteria > other Gammaproteobacteria > Aeromonas)
The steps and any description are KEGG's general ones. This genome's genes are matched to them by orthology.
Class: Metabolism > Amino acid metabolism

GABA (gamma-Aminobutyrate) shunt (module M00027, partly present):
1) L-Glutamate => 4-Aminobutanoate. L-Glutamate <=> 4-Aminobutanoate + CO2 (R00261, EC 4.1.1.15). Catalysed by glutamate decarboxylase: KXJ75_04420.
2) 4-Aminobutanoate <=> Succinate semialdehyde. Reaction R01648 or R10178. No gene is listed for this step.
3) Succinate semialdehyde => Succinate. Succinate semialdehyde + NAD+ + H2O <=> Succinate + NADH + H+ (R00713, EC 1.2.1.16). Catalysed by succinate-semialdehyde dehydrogenase / glutarate-semialdehyde dehydrogenase: KXJ75_17000. Alternatively: Succinate semialdehyde + NADP+ + H2O <=> Succinate + NADPH + H+ (R00714, EC 1.2.1.16, 1.2.1.79). Catalysed by succinate-semialdehyde dehydrogenase / glutarate-semialdehyde dehydrogenase: KXJ75_17000.

Further reactions:
- L-Glutamate <=> Ammonia + 2-Oxoglutarate. L-Glutamate + NADP+ + H2O <=> 2-Oxoglutarate + Ammonia + NADPH + H+ (R00248, EC 1.4.1.13, 1.4.1.4). Catalysed by glutamate dehydrogenase (NADP+): gdhA (KXJ75_08650); glutamate synthase (NADPH) small chain: KXJ75_14765.
- L-Glutamine + 2-Oxoglutarate => L-Glutamate. 2 L-Glutamate + NADP+ <=> L-Glutamine + 2-Oxoglutarate + NADPH + H+ (R00114, EC 1.4.1.13). Catalysed by glutamate synthase (NADPH) small chain: KXJ75_14765.
- L-Glutamate => L-Glutamine. ATP + L-Glutamate + Ammonia <=> ADP + Orthophosphate + L-Glutamine (R00253, EC 6.3.1.2). Catalysed by glutamine synthetase: glnA (KXJ75_01165), KXJ75_23410.
- L-Glutamine => Ammonia + L-Glutamate. L-Glutamine + H2O <=> L-Glutamate + Ammonia (R00256, EC 3.5.1.2, 6.3.5.5). Catalysed by glutaminase: glsB (KXJ75_04600); carbamoyl-phosphate synthase large subunit: carB (KXJ75_14860); carbamoyl-phosphate synthase small subunit: carA (KXJ75_14865).
- L-Glutamine => Carbamoyl phosphate. 2 ATP + L-Glutamine + HCO3- + H2O <=> 2 ADP + Orthophosphate + L-Glutamate + Carbamoyl phosphate (R00575, EC 6.3.5.5). Catalysed by carbamoyl-phosphate synthase large subunit: carB; carbamoyl-phosphate synthase small subunit: carA.
- L-Glutamine => D-Glucosamine 6-phosphate. L-Glutamine + D-Fructose 6-phosphate <=> L-Glutamate + D-Glucosamine 6-phosphate (R00768, EC 2.6.1.16). Catalysed by glutamine---fructose-6-phosphate transaminase (isomerizing): glmS (KXJ75_24400).
- L-Glutamine => 5-Phosphoribosylamine. 5-Phosphoribosylamine + Diphosphate + L-Glutamate <=> L-Glutamine + 5-Phospho-alpha-D-ribose 1-diphosphate + H2O (R01072, EC 2.4.2.14). Catalysed by amidophosphoribosyltransferase: purF (KXJ75_10335).
- (S)-1-Pyrroline-5-carboxylate <=> L-Glutamate. (S)-1-Pyrroline-5-carboxylate + NAD+ + 2 H2O <=> L-Glutamate + NADH + H+ (R00707, EC 1.2.1.88). Catalysed by RHH-type transcriptional regulator, proline utilization regulon repressor / proline dehydrogenase / delta 1-pyrroline-5-carboxylate dehydrogenase: putA (KXJ75_18950).
- (S)-1-Pyrroline-5-carboxylate <=> L-Glutamate. (S)-1-Pyrroline-5-carboxylate + NADP+ + 2 H2O <=> L-Glutamate + NADPH + H+ (R00708, EC 1.2.1.88). Catalysed by RHH-type transcriptional regulator, proline utilization regulon repressor / proline dehydrogenase / delta 1-pyrroline-5-carboxylate dehydrogenase: putA.
- L-Alanine <=> Pyruvate. L-Alanine + 2-Oxoglutarate <=> Pyruvate + L-Glutamate (R00258, EC 2.6.1.2). Catalysed by alanine-synthesizing transaminase: KXJ75_09205.
- Pyruvate => L-Alanine. L-Alanine + NAD+ + H2O <=> Pyruvate + Ammonia + NADH + H+ (R00396, EC 1.4.1.1). Catalysed by alanine dehydrogenase: ald (KXJ75_10300).
- L-Aspartate <=> Oxaloacetate. L-Aspartate + 2-Oxoglutarate <=> Oxaloacetate + L-Glutamate (R00355, EC 2.6.1.1). Catalysed by aspartate aminotransferase: KXJ75_15235.
- L-Aspartate => Oxaloacetate. L-Aspartate + H2O + Oxygen <=> Oxaloacetate + Ammonia + Hydrogen peroxide (R00357, EC 1.4.3.16). Catalysed by L-aspartate oxidase: nadB (KXJ75_03535).
- L-Aspartate => L-Asparagine. ATP + L-Aspartate + Ammonia <=> AMP + Diphosphate + L-Asparagine (R00483, EC 6.3.1.1). Catalysed by aspartate--ammonia ligase: asnA (KXJ75_22935).
- L-Asparagine => L-Aspartate. L-Asparagine + H2O <=> L-Aspartate + Ammonia (R00485, EC 3.5.1.1). Catalysed by L-asparaginase: ansB (KXJ75_02820).
- L-Aspartate => Fumarate. L-Aspartate <=> Fumarate + Ammonia (R00490, EC 4.3.1.1). Catalysed by aspartate ammonia-lyase: aspA (KXJ75_20480).
- L-Aspartate <=> L-Asparagine. ATP + L-Aspartate + L-Glutamine + H2O <=> AMP + Diphosphate + L-Asparagine + L-Glutamate (R00578, EC 6.3.5.4). Catalysed by asparagine synthase (glutamine-hydrolysing): asnB (KXJ75_14435).
- L-Aspartate => N6-(1,2-Dicarboxyethyl)-AMP. GTP + IMP + L-Aspartate <=> GDP + Orthophosphate + N6-(1,2-Dicarboxyethyl)-AMP (R01135, EC 6.3.4.4). Catalysed by adenylosuccinate synthase: KXJ75_06670.
- N6-(1,2-Dicarboxyethyl)-AMP => Fumarate. N6-(1,2-Dicarboxyethyl)-AMP <=> Fumarate + AMP (R01083, EC 4.3.2.2). Catalysed by adenylosuccinate lyase: purB (KXJ75_16665).
- L-Aspartate => N-Carbamoyl-L-aspartate. Carbamoyl phosphate + L-Aspartate <=> Orthophosphate + N-Carbamoyl-L-aspartate (R01397, EC 2.1.3.2). Catalysed by aspartate carbamoyltransferase catalytic subunit: pyrB (KXJ75_23035); aspartate carbamoyltransferase regulatory subunit: pyrI (KXJ75_23040).
- L-Aspartate => N-(L-Arginino)succinate. ATP + L-Citrulline + L-Aspartate <=> AMP + Diphosphate + N-(L-Arginino)succinate (R01954, EC 6.3.4.5). Catalysed by argininosuccinate synthase: KXJ75_03335.
